Organism: Brassica rapa. Proteins placed by automatic annotation (unreviewed entries).

Sub-pathway: L-phenylalanine from L-arogenate
Step 1 of 1: arogenate dehydratase (EC 4.2.1.91). Genes: Bra001262 (M4CAN3), Bra002423 (M4CDZ2), Bra020203 (M4DUL0), Bra031619 (M4ES41), Bra031620 (M4ES42), Bra034372 (M4EZX9), BRAPAZ1V2_A06P33440.2 (A0A3P5YUZ7), BRAPAZ1V2_A02P10540.2 (A0A3P6A149), BRAPAZ1V2_A03P35540.2 (A0A3P6AB51), BRAPAZ1V2_A04P22520.2 (A0A3P6C5N5), BRAPAZ1V2_A10P19120.2 (A0A3P6D6A8)
  L-arogenate + H(+) = L-phenylalanine + CO2 + H2O [RHEA:12536]

Sub-pathway: phenylpyruvate from prephenate
Step 1 of 1: prephenate dehydratase (EC 4.2.1.51); arogenate dehydratase (EC 4.2.1.91). Genes: Bra019830 (M4DTI7), Bra016813 (A0A397YFI5), Bra029665 (A0A3P5ZBN1), BRAPAZ1V2_A06P08770.2 (A0A8D9G631)
  prephenate + H(+) = 3-phenylpyruvate + CO2 + H2O [RHEA:21648]
  L-arogenate + H(+) = L-phenylalanine + CO2 + H2O [RHEA:12536]

Not placed at a step:
Other members. Genes: Bra019468 (M4DSH5), BRAPAZ1V2_A09P78650.2 (A0A8D9D5W1), BRAPAZ1V2_A05P46660.2 (A0A8D9GD78), BRAPAZ1V2_A08P35810.2 (A0A8D9HIK6)

Pathway: L-phenylalanine biosynthesis (amino-acid biosynthesis) in Brassica rapa.
